A KEGG organism pathway
Organism: Streptomyces yunnanensis (Prokaryotes > Bacteria > Actinomycetota > Streptomyces)
The steps and any description are KEGG's general ones. This genome's genes are matched to them by orthology.

Reactions:
* L-Asparaginyl-tRNA(Asn) => L-Aspartyl-tRNA(Asn). L-Asparaginyl-tRNA(Asn) + L-Glutamate + Orthophosphate + ADP <=> L-Aspartyl-tRNA(Asn) + L-Glutamine + ATP + H2O (R04212, EC 6.3.5.6). Catalysed by aspartyl-tRNA(Asn)/glutamyl-tRNA(Gln) amidotransferase subunit A: gatA (MOV08_13995), MOV08_26490, MOV08_40850; aspartyl-tRNA(Asn)/glutamyl-tRNA(Gln) amidotransferase subunit B: gatB (MOV08_13985); aspartyl-tRNA(Asn)/glutamyl-tRNA(Gln) amidotransferase subunit C: gatC (MOV08_14000).
* Glutaminyl-tRNA => L-Glutamyl-tRNA(Gln). Glutaminyl-tRNA + L-Glutamate + Orthophosphate + ADP <=> L-Glutamyl-tRNA(Gln) + L-Glutamine + ATP + H2O (R03905, EC 6.3.5.7). Catalysed by aspartyl-tRNA(Asn)/glutamyl-tRNA(Gln) amidotransferase subunit A: gatA, MOV08_26490, MOV08_40850; aspartyl-tRNA(Asn)/glutamyl-tRNA(Gln) amidotransferase subunit B: gatB; aspartyl-tRNA(Asn)/glutamyl-tRNA(Gln) amidotransferase subunit C: gatC.
* L-Glutamate => L-Glutamyl-tRNA(Glu). tRNA(Glu) + L-Glutamate + ATP <=> L-Glutamyl-tRNA(Glu) + Diphosphate + AMP (R05578, EC 6.1.1.17). Catalysed by glutamyl-tRNA synthetase: gltX (MOV08_13725).

Other genes on the map:
* MOV08_21510: tRNA-Ala [K14218]
* MOV08_24620: tRNA-Ala [K14218]
* MOV08_27495: tRNA-Ala [K14218]
* MOV08_27510: tRNA-Ala [K14218]
* MOV08_14695: tRNA-Arg [K14219]
* MOV08_20340: tRNA-Arg [K14219]
* MOV08_24345: tRNA-Arg [K14219]
* MOV08_27020: tRNA-Arg [K14219]
* MOV08_28140: tRNA-Asn [K14220]
* MOV08_28145: tRNA-Asn [K14220]
* MOV08_22715: tRNA-Asp [K14221]
* MOV08_22735: tRNA-Asp [K14221]
* MOV08_26020: tRNA-Cys [K14222]
* MOV08_33070: tRNA-Cys [K14222]
* MOV08_13700: tRNA-Gln [K14223]
* MOV08_13715: tRNA-Gln [K14223]
* MOV08_25030: tRNA-Gln [K14223]
* MOV08_13695: tRNA-Glu [K14224]
* MOV08_13705: tRNA-Glu [K14224]
* MOV08_13710: tRNA-Glu [K14224]
* MOV08_22740: tRNA-Glu [K14224]
* MOV08_22395: tRNA-Gly [K14225]
* MOV08_22640: tRNA-Gly [K14225]
* MOV08_22645: tRNA-Gly [K14225]
* MOV08_22650: tRNA-Gly [K14225]
* MOV08_27300: tRNA-Gly [K14225]
* MOV08_33075: tRNA-Gly [K14225]
* MOV08_26635: tRNA-His [K14226]
* MOV08_21485: tRNA-Ile [K14227]
* MOV08_10215: tRNA-Leu [K14228]
* MOV08_21605: tRNA-Leu [K14228]
* MOV08_25215: tRNA-Leu [K14228]
* MOV08_26250: tRNA-Leu [K14228]
* MOV08_30365: tRNA-Leu [K14228]
* MOV08_32005: tRNA-Leu [K14228]
* MOV08_22765: tRNA-Lys [K14229]
* MOV08_26425: tRNA-Lys [K14229]
* MOV08_26455: tRNA-Lys [K14229]
* MOV08_26525: tRNA-Lys [K14229]
* MOV08_05620: tRNA-Met [K14230]
* MOV08_08825: tRNA-Met [K14230]
* MOV08_09680: tRNA-Met [K14230]
* MOV08_15290: tRNA-Met [K14230]
* MOV08_15300: tRNA-Met [K14230]
* MOV08_23575: tRNA-Met [K14230]
* MOV08_28150: tRNA-Ile [K14230]
* MOV08_42680: tRNA-Met [K14230]
* MOV08_22730: tRNA-Phe [K14231]
* MOV08_08630: tRNA-Pro [K14232]
* MOV08_19770: tRNA-Pro [K14232]
* MOV08_27305: tRNA-Pro [K14232]
* MOV08_32705: tRNA-Pro [K14232]
* MOV08_19850: tRNA-Ser [K14233]
* MOV08_20125: tRNA-Ser [K14233]
* MOV08_20355: tRNA-Ser [K14233]
* MOV08_20475: tRNA-Ser [K14233]
* MOV08_12860: tRNA-Thr [K14234]
* MOV08_18195: tRNA-Thr [K14234]
* MOV08_19470: tRNA-Thr [K14234]
* MOV08_23570: tRNA-Thr [K14234]
* MOV08_23610: tRNA-Trp [K14235]
* MOV08_23545: tRNA-Tyr [K14236]
* MOV08_28530: tRNA-Val [K14237]
* MOV08_33055: tRNA-Val [K14237]
* MOV08_33060: tRNA-Val [K14237]
* MOV08_33065: tRNA-Val [K14237]
* MOV08_33120: tRNA-Val [K14237]
* MOV08_33130: tRNA-Val [K14237]

This pathway is Aminoacyl-tRNA biosynthesis - Streptomyces yunnanensis.
KEGG pathway syun00970
Class: Genetic Information Processing > Translation
